One subsystem of AGORA2 Paeniclostridium sordellii SSCC35109, a genome-scale metabolic model of Paeniclostridium sordellii SSCC35109, version 2.01: 23 reactions and 12 genes.
Reactions are grouped by the subsystem they have in other AGORA2 strains.

1. adenosylcobyric acid synthase (glutamine-hydrolysing), EC 6.3.5.10
   Adenosyl cobyrinate diamide + 4 ATP + 4 L-glutamine + 4 Water => adenosyl-cobyric acid + 4 ADP + 4 L-glutamate + 4 proton + 4 hydrogenphosphate  (cytoplasm)
   Genes: Paeniclostridium_sordellii_SSCC35109__.RAST.CDS.1989
   MetaNetX MNXR81554

2. adenosylcobinamide-phosphate synthase, EC 6.3.1.10
   adenosyl-cobyric acid + 1-Aminopropan-2-ol + ATP => Adenosyl cobinamide + ADP + proton + hydrogenphosphate  (cytoplasm)
   Genes: Paeniclostridium_sordellii_SSCC35109__.RAST.CDS.1987
   MetaNetX MNXR81553

3. Adenosyl cobinamide kinase, EC 2.7.1.156
   Adenosyl cobinamide + ATP => Adenosyl cobinamide phosphate + ADP + proton  (cytoplasm)
   Genes: Paeniclostridium_sordellii_SSCC35109__.RAST.CDS.1992
   MetaNetX MNXR81559

4. Adenosyl cobinamide phosphate guanyltransferase, EC 2.7.1.156
   Adenosyl cobinamide phosphate + GTP + proton => Adenosine-GDP-cobinamide + Diphosphate  (cytoplasm)
   Genes: Paeniclostridium_sordellii_SSCC35109__.RAST.CDS.1992
   MetaNetX MNXR356

5. Adenosylcobalamin 5-phosphate synthase, EC 3.1.3.73
   Adenosine-GDP-cobinamide + N1-(alpha-D-ribosyl)-5,6-dimethylbenzimidazole => Adenosylcobalamin + GMP + proton  (cytoplasm)
   Genes: Paeniclostridium_sordellii_SSCC35109__.RAST.CDS.1991
   MetaNetX MNXR81563

6. Adenosyl cobinamide kinase (GTP), EC 2.7.1.156
   Adenosyl cobinamide + GTP => Adenosyl cobinamide phosphate + GDP + proton  (cytoplasm)
   Genes: Paeniclostridium_sordellii_SSCC35109__.RAST.CDS.1992
   MetaNetX MNXR85460

7. Cobinamide adenyltransferase, EC 2.5.1.17
   ATP + Cobinamide + proton <=> Adenosyl cobinamide + triphosphate(5-)  (cytoplasm)
   MetaNetX MNXR81868

8. adenosylcobinamide-phosphate synthase, EC 6.3.1.10
   adenosyl-cobyric acid + D-1-Aminopropan-2-ol O-phosphate + ATP => Adenosyl cobinamide phosphate + ADP + proton + hydrogenphosphate  (cytoplasm)
   Genes: Paeniclostridium_sordellii_SSCC35109__.RAST.CDS.1987
   MetaNetX MNXR469

9. precorrin-8X methylmutase, EC 5.4.1.2
   cobalt-precorrin 8 <=> Cobyrinate  (cytoplasm)
   Genes: Paeniclostridium_sordellii_SSCC35109__.RAST.CDS.1984
   MetaNetX MNXR82041

10. Oxygen Independent coproporphyrinogen-III oxidase, EC 1.3.99.22
   2 S-Adenosyl-L-methionine + Coproporphyrinogen III => 2 Carbon dioxide + 2 5-Deoxyadenosine + 2 L-methionine + Protoporphyrinogen IX  (cytoplasm)
   MetaNetX MNXR1273

11. precorrin-3B C17-methyltransferase, EC 2.1.1.131
   S-Adenosyl-L-methionine + Precorrin 3B => S-Adenosyl-L-homocysteine + 3 proton + Precorrin 4  (cytoplasm)
   Genes: Paeniclostridium_sordellii_SSCC35109__.RAST.CDS.1978
   MetaNetX MNXR4114

12. S adenosyl L methionine precorrin 1 C methyltransferase
   S-Adenosyl-L-methionine + Precorrin 1 <=> S-Adenosyl-L-homocysteine + dihydrosirohydrochlorin  (cytoplasm)
   Genes: Paeniclostridium_sordellii_SSCC35109__.RAST.CDS.1972
   MetaNetX MNXR6043

13. S adenosyl L methionine uroporphyrinogen III C methyltransferase
   S-Adenosyl-L-methionine + Uroporphyrinogen III <=> S-Adenosyl-L-homocysteine + proton + Precorrin 1  (cytoplasm)
   Genes: Paeniclostridium_sordellii_SSCC35109__.RAST.CDS.1972
   MetaNetX MNXR5475

14. precorrin-2 C20-methyltransferase, EC 2.1.1.130
   S-Adenosyl-L-methionine + dihydrosirohydrochlorin => S-Adenosyl-L-homocysteine + proton + Precorrin 3 A  (cytoplasm)
   Genes: Paeniclostridium_sordellii_SSCC35109__.RAST.CDS.1975
   MetaNetX MNXR4115

15. precorrin-4 C11-methyltransferase, EC 2.1.1.133
   S-Adenosyl-L-methionine + Precorrin 4 => S-Adenosyl-L-homocysteine + proton + Precorrin 5  (cytoplasm)
   Genes: Paeniclostridium_sordellii_SSCC35109__.RAST.CDS.1980
   MetaNetX MNXR4113

16. precorrin-8X methylmutase, EC 5.4.1.2
   proton + Precorrin 8 => Hydrogenobyrinate  (cytoplasm)
   Genes: Paeniclostridium_sordellii_SSCC35109__.RAST.CDS.1984
   MetaNetX MNXR83577

17. alpha-ribazole 5-phosphate phosphatase, EC 3.1.3.-
   N1-(5-Phospho-alpha-D-ribosyl)-5,6-dimethylbenzimidazole + Water => hydrogenphosphate + N1-(alpha-D-ribosyl)-5,6-dimethylbenzimidazole  (cytoplasm)
   Genes: Paeniclostridium_sordellii_SSCC35109__.RAST.CDS.1990
   MetaNetX MNXR4671

18. sirohydrochlorin cobaltochelatase, irreversible, EC 4.99.1.3
   Co2+ + sirohydrochlorin => cobalt-precorrin 2 + proton  (cytoplasm)
   Genes: Paeniclostridium_sordellii_SSCC35109__.RAST.CDS.1976
   MetaNetX MNXR85382

19. precorrin-2 C20-methyltransferase, EC 2.1.1.130
   S-Adenosyl-L-methionine + cobalt-precorrin 2 => S-Adenosyl-L-homocysteine + cobalt-precorrin 3 + proton  (cytoplasm)
   Genes: Paeniclostridium_sordellii_SSCC35109__.RAST.CDS.1975
   MetaNetX MNXR82029

20. precorrin-3B C17-methyltransferase, EC 2.1.1.131
   S-Adenosyl-L-methionine + cobalt-precorrin 3 => S-Adenosyl-L-homocysteine + cobalt-precorrin 4  (cytoplasm)
   Genes: Paeniclostridium_sordellii_SSCC35109__.RAST.CDS.1978
   MetaNetX MNXR68567

21. precorrin-4 C11-methyltransferase, EC 2.1.1.133
   S-Adenosyl-L-methionine + cobalt-precorrin 4 => S-Adenosyl-L-homocysteine + cobalt-precorrin 5 + proton  (cytoplasm)
   Genes: Paeniclostridium_sordellii_SSCC35109__.RAST.CDS.1980
   MetaNetX MNXR68568

22. sirohydrochlorin ferrochelatase, EC 2.1.1.107, 1.3.1.76, 4.99.1.4
   Fe2+ + sirohydrochlorin => 3 proton + Siroheme  (cytoplasm)
   Genes: Paeniclostridium_sordellii_SSCC35109__.RAST.CDS.1976
   MetaNetX MNXR69900

23. threonine-phosphate decarboxylase, EC 4.1.1.81
   proton + L-Threonine O-3-phosphate => D-1-Aminopropan-2-ol O-phosphate + Carbon dioxide  (cytoplasm)
   Genes: Paeniclostridium_sordellii_SSCC35109__.RAST.CDS.1986
   MetaNetX MNXR5061

Genes: Paeniclostridium_sordellii_SSCC35109__.RAST.CDS.1992, Paeniclostridium_sordellii_SSCC35109__.RAST.CDS.1987, Paeniclostridium_sordellii_SSCC35109__.RAST.CDS.1989, Paeniclostridium_sordellii_SSCC35109__.RAST.CDS.1991, Paeniclostridium_sordellii_SSCC35109__.RAST.CDS.1975, Paeniclostridium_sordellii_SSCC35109__.RAST.CDS.1978, Paeniclostridium_sordellii_SSCC35109__.RAST.CDS.1980, Paeniclostridium_sordellii_SSCC35109__.RAST.CDS.1984, Paeniclostridium_sordellii_SSCC35109__.RAST.CDS.1972, Paeniclostridium_sordellii_SSCC35109__.RAST.CDS.1990, Paeniclostridium_sordellii_SSCC35109__.RAST.CDS.1976, Paeniclostridium_sordellii_SSCC35109__.RAST.CDS.1986

Subsystem: Vitamin B12 metabolism